Acetyl-CoA biosynthesis in Paenacidovorax caeni

Class: Metabolic intermediate biosynthesis. Proteins placed by automatic annotation (unreviewed entries).

Sub-pathway: acetyl-CoA from acetate
Step 1 of 2: acetate kinase (EC 2.7.2.1). Genes: ackA (SAMN04489707_100957, A0A1I7H933)
  acetate + ATP = acetyl phosphate + ADP [RHEA:11352]
